# Tryptophan metabolism - Flavobacterium okayamense
KEGG pathway fok00380
Organism: Flavobacterium okayamense (Prokaryotes > Bacteria > Bacteroidota > Flavobacterium)
Derived from the reference map by orthology, which does not show that the pathway is active here.
Only part of this genome's gene assignments is listed here.
Class: Metabolism > Amino acid metabolism

Reactions:
  L-Kynurenine => 3-Hydroxy-L-kynurenine. L-Kynurenine + Oxygen + NADPH + H+ <=> 3-Hydroxy-L-kynurenine + NADP+ + H2O (R01960, EC 1.14.13.9). Catalysed by kynurenine 3-monooxygenase: kmo (KK2020170_10880).
  3-Hydroxy-L-kynurenine => 3-Hydroxyanthranilate. 3-Hydroxy-L-kynurenine + H2O <=> 3-Hydroxyanthranilate + L-Alanine (R02668, EC 3.7.1.3). Catalysed by kynureninase: kynU (KK2020170_10840).
  3-Hydroxyanthranilate => 2-Amino-3-carboxymuconate semialdehyde. 3-Hydroxyanthranilate + Oxygen <=> 2-Amino-3-carboxymuconate semialdehyde (R02665, EC 1.13.11.6). Catalysed by 3-hydroxyanthranilate 3,4-dioxygenase: haaO (KK2020170_06270).
  3-Hydroxyanthranilate => Cinnavalininate. 2 3-Hydroxyanthranilate + 4 Oxygen <=> Cinnavalininate + 2 Superoxide + 2 Hydrogen peroxide + 2 H+ (R02670, EC 1.11.1.21). Catalysed by catalase-peroxidase: katG (KK2020170_18840).
  3-Indoleacetonitrile => Indole-3-acetate. 3-Indoleacetonitrile + 2 H2O <=> Indole-3-acetate + Ammonia (R03093, EC 3.5.5.1). Catalysed by nitrilase: KK2020170_19780.
  L-Formylkynurenine => Formylanthranilate. L-Formylkynurenine + H2O <=> Formylanthranilate + L-Alanine (R03936, EC 3.7.1.3). Catalysed by kynureninase: kynU.
  L-Kynurenine => Anthranilate. L-Kynurenine + H2O <=> Anthranilate + L-Alanine (R00987, EC 3.7.1.3). Catalysed by kynureninase: kynU.
  2-Oxoadipate => Glutaryl-CoA. 2-Oxoadipate + CoA + NAD+ <=> Glutaryl-CoA + CO2 + NADH + H+ (R01933, EC 1.2.1.-). Catalysed by dihydrolipoyl dehydrogenase: lpdA2 (KK2020170_15030), lpdA1 (KK2020170_18880); 2-oxoglutarate dehydrogenase E2 component (dihydrolipoamide succinyltransferase): sucB (KK2020170_08710), bfmBB (KK2020170_14130).
  Glutaryl-CoA => Crotonoyl-CoA. Glutaryl-CoA + Electron-transferring flavoprotein <=> Crotonoyl-CoA + Reduced electron-transferring flavoprotein + CO2 (R02488, EC 1.3.8.6). Catalysed by glutaryl-CoA dehydrogenase: gcdH (KK2020170_09350).
